Target: Sting1
Organism: Rattus norvegicus (translated from human by orthology)
Identifier: F1M391
Protein name: Stimulator of interferon genes protein

Regulation collected from pathway and interaction resources:
- A6IH00 activates Sting1 [BioGRID, ELM, HINT, InnateDB, IntAct, PhosphoSite, REACH, SIGNOR, Sparser, dbPTM, iPTMnet; PMID 29899553, 33723219, 30842653, 31118511, 18724357, 18818105, 19416887, 19433799, 21074459, 21903422, 23542348, 24622840, 22394562, 26199418, 22579474, 24119841, 33789998, 33906974, 34799452, 24929887, 25254379, 25815785, 27857881, 27863906, 29202128, 29241549, 30018345, 30193098, 30321235, 30499584, 31810986, 32532954, 32690950, 32753499, 32962465, 33133062, 33833439, 34099821, 34135889, 34142033, 34471404, 34659260, 34926445]
- Ulk1 inhibits Sting1 [InnateDB, PhosphoSite, REACH, SIGNOR, Sparser, iPTMnet; PMID 24119841, 24929887, 25254379, 25800355, 25815785, 26867174, 28176788, 29312299, 30332964, 30989105, 32581130, 33133062, 34078874, 34099821]
- Mavs (Mitochondrial antiviral-signaling protein) activates Sting1 [HINT, InnateDB, IntAct, KEGG, SIGNOR, Wang; PMID 18724357, 18818105, 19416887, 20019757, 20080758, 22000020, 22312431, 22844514, 22911572, 23542348, 24622840]
- Src (Proto-oncogene tyrosine-protein kinase Src) acts on Sting1 [PhosphoSite; PMID 31527250, 32926474, 34933455]
- ENSRNOG00000069878 activates Sting1 [HINT, InnateDB, KEGG; PMID 20890285, 31665637]
- LOC102556096 activates Sting1 [HINT, InnateDB, KEGG; PMID 20890285, 31665637]
- Trim56 activates Sting1 [InnateDB, SIGNOR; PMID 25505063, 21074459]
- Ulk2 acts on Sting1 [PhosphoSite, REACH, Sparser; PMID 24119841, 29312299]
- A6ITH7 activates Sting1 [SIGNOR; PMID 28763789]
- Ddx41 activates Sting1 [KEGG, SIGNOR; PMID 25704810]
- Egfr acts on Sting1 [PhosphoSite, REACH, Sparser; PMID 34933455]
- Map3k7 (Mitogen-activated protein kinase kinase kinase 7) activates Sting1 [SIGNOR; PMID 37832545]
- Ppm1a inhibits Sting1 [SIGNOR; PMID 25815785]
- Trim7 inhibits Sting1 [SIGNOR; PMID 32126128]
- Usp21 inhibits Sting1 [SIGNOR; PMID 28254948]
- Signalling regulators without a cited paper, each activates Sting1: Arf1 [KEGG-MEDICUS]
- Creb1 (Cyclic AMP-responsive element-binding protein 1) induces transcription of Sting1 [Pavlidis2021; PMID 27835584]
- Myc (Myc proto-oncogene protein) induces transcription of Sting1 [Pavlidis2021; PMID 27835584]
- Phosphorylation at Tyr245 by Egfr [PhosphoSite, REACH, Sparser; PMID 34933455]; Src [PhosphoSite]
- Phosphorylation at Ser355 by Map3k7 [SIGNOR; PMID 37832545]
- Dephosphorylation at Ser358 by Ppm1a [SIGNOR; PMID 25815785]
- Phosphorylation at Ser358 by A6IH00 [PhosphoSite, REACH, SIGNOR, Sparser, dbPTM; PMID 18818105, 22394562, 22579474, 24929887, 25254379, 25815785]
- Phosphorylation at Ser366 by A6IH00 [PhosphoSite, REACH, Sparser; PMID 25815785, 27857881, 27863906, 29202128, 29241549, 30018345, 30193098, 30321235, 30499584, 31810986, 32532954, 32690950, 32753499, 32962465, 33133062, 33833439, 34099821, 34135889, 34142033, 34471404, 34659260, 34926445]; Ulk1 [PhosphoSite, REACH, SIGNOR, Sparser; PMID 24119841, 24929887, 25254379, 25800355, 25815785, 26867174, 28176788, 29312299, 30332964, 30989105, 32581130, 33133062, 34078874, 34099821]; Ulk2 [PhosphoSite, REACH, Sparser; PMID 24119841, 29312299]
- Binding partners, no direction known: Rig1 [HINT, InnateDB; PMID 18724357, 18818105, 22312431]; Sting1 [DIP, HINT, InnateDB, IntAct; PMID 19433799, 22728658, 22728659, 22728660, 18818105, 21074459, 22312431, 22579474, 22705373, 23542348, 23910378, 25199835, 27302953, 30405246, 30655953, 30842659, 31475926, 31715099, 32820094, 32820126, 33522135, 35388221, 35595822, 36201304, 36513640, 37086726, 37379839, 37536341, 37828400]